KBase model GCF_000204415.1: genome-scale metabolic model of Methanothrix soehngenii GP6

The model has 775 reactions, 786 metabolites and 400 genes. Metabolites by compartment: cytosol 727, extracellular space 59.
The model file names no subsystems; reactions are grouped by the subsystem or pathway that their identifiers have in BiGG, VMH, KEGG or MetaCyc, so a group may be only a fragment of its pathway.

Subsystems (reactions, genes):
- Reactions with no subsystem: 163, 73
- Exchange and demand reactions: 61, 0
- Transport: 38, 35
- Pyrimidine metabolism: 37, 24
- Glycerophospholipid metabolism: 33, 6
- Purine metabolism: 29, 22
- Porphyrin and chlorophyll metabolism: 27, 17
- Phenylalanine, tyrosine and tryptophan biosynthesis: 18, 16
- Lipopolysaccharide biosynthesis: 18, 0
- Arginine and proline metabolism: 14, 10
- Fatty acid biosynthesis: 14, 3
- Glycine, serine and threonine metabolism: 13, 13
- Glycolysis / Gluconeogenesis: 13, 11
- Ubiquinone and other terpenoid-quinone biosynthesis: 12, 7
- Histidine metabolism: 11, 10
- Nicotinate and nicotinamide metabolism: 11, 7
- Alanine, aspartate and glutamate metabolism: 11, 18
- Transport, Inner Membrane: 11, 14
- Methane metabolism: 11, 22
- Pantothenate and CoA biosynthesis: 10, 7
- Terpenoid backbone biosynthesis: 10, 4
- Folate biosynthesis: 10, 4
- Lipopolysaccharide Biosynthesis / Recycling: 10, 0
- Riboflavin metabolism: 9, 4
- Cysteine and methionine metabolism: 9, 6
- Valine, leucine and isoleucine biosynthesis: 8, 8
- Amino sugar and nucleotide sugar metabolism: 8, 13
- Inorganic Ion Transport and Metabolism: 7, 19
- Pentose phosphate pathway: 7, 6
- Thiamine metabolism: 6, 4
- Lysine biosynthesis: 6, 2
- Pyruvate metabolism: 6, 5
- Streptomycin biosynthesis: 5, 7
- Glyoxylate and dicarboxylate metabolism: 5, 5
- Peptidoglycan biosynthesis: 5, 2
- Citrate cycle (TCA cycle): 5, 4
- Cofactor and Prosthetic Group Biosynthesis: 5, 2
- One carbon pool by folate: 4, 2
- Fructose and mannose metabolism: 3, 3
- Oxidative Phosphorylation: 3, 2
- Transport, extracellular: 3, 2
- Inositol phosphate metabolism: 3, 2
- Fatty Acid Degradation: 3, 1
- Valine, leucine and isoleucine degradation: 3, 1
- Lysine degradation: 3, 6
- Propanoate metabolism: 3, 1
- beta-Alanine metabolism: 3, 1
- D-Glutamine and D-glutamate metabolism: 3, 0
- Transport, Vacuolar: 2, 1
- Tryptophan metabolism: 2, 1
- superpathway of chorismate metabolism: 2, 1
- Galactose metabolism: 2, 7
- Citric Acid Cycle: 2, 1
- Carbon fixation in photosynthetic organisms: 2, 1
- Phenylalanine metabolism: 2, 2
- Glutathione metabolism: 2, 1
- adenosylcobalamin biosynthesis II (aerobic): 2, 1
- aerobic respiration I (cytochrome c): 2, 2
- Vitamin B6 metabolism: 2, 3
- Nitrogen metabolism: 2, 3
- long-chain fatty acid activation: 2, 1
- Glycerolipid metabolism: 2, 1
- Lipid A-core biosynthesis (E. coli K-12): 2, 0
- Caffeine metabolism: 2, 0
- (aminomethyl)phosphonate degradation: 1, 1
- Purine and Pyrimidine Biosynthesis: 1, 2
- Peptidoglycan Metabolism: 1, 2
- Synthesis and degradation of ketone bodies: 1, 2
- Pentose and glucuronate interconversions: 1, 1
- Oxidoreduction of electron transfer metabolites: 1, 10
- rubber biosynthesis: 1, 1
- Butanoate metabolism: 1, 1
- Tyrosine metabolism: 1, 1
- Fatty acid elongation: 1, 1
- Central Metabolism: 1, 2
- Carbon fixation pathways in prokaryotes: 1, 1
- Channel-type facilitator: 1, 4
- Nucleotide Metabolism: 1, 1
- arsenic detoxification (mammals): 1, 1
- Aminobenzoate degradation: 1, 2
- superpathway of histidine, purine, and pyrimidine biosynthesis: 1, 2
- Transport, Outer Membrane Porin: 1, 1
- Fatty acid activation: 1, 1
- Teichoic acid biosynthesis: 1, 0
- L-lysine biosynthesis I: 1, 0
- L-isoleucine degradation I: 1, 0
- Toluene degradation: 1, 0
- Valine, leucine, and isoleucine metabolism: 1, 0
- Cell Envelope Biosynthesis: 1, 0
- D-Alanine metabolism: 1, 0
- acetoin degradation: 1, 0
- Threonine and Lysine Metabolism: 1, 0
- superpathway of phospholipid biosynthesis I (bacteria): 1, 0
- L-leucine degradation I: 1, 0
- Fatty Acid Metabolism: 1, 0
- Fatty acid synthesis: 1, 0
- superpathway of (Kdo)2-lipid A biosynthesis: 1, 0

Biomass reaction GramNegativeBiomass auto biomass: 35.5403 H2O + 40.1102 ATP + 0.00309647 NAD + 0.00309647 NADP + 0.00309647 CoA + 0.00309647 FAD + 0.00309647 Pyridoxal phosphate + 0.00309647 S-Adenosyl-L-methionine + 0.219088 L-Glutamate + 0.00309647 Heme + 0.00309647 Mn2+ + 0.50987 Glycine + 0.00309647 Zn2+ + 0.427934 L-Alanine + 0.135407 GTP + 0.285438 L-Lysine + 0.200831 L-Aspartate + 0.00309647 GSH + 0.00309647 Sulfate + 0.246697 L-Arginine + 0.0841036 CTP + 0.219088 L-Glutamine + 0.179456 L-Serine + 0.00309647 TPP + 0.00309647 Cu2+ + 0.127801 L-Methionine + 0.0908319 UTP + 0.00309647 Ca2+ + 0.0472019 L-Tryptophan + 0.154519 L-Phenylalanine + 0.120677 L-Tyrosine + 0.0761465 L-Cysteine + 0.00309647 Tetrahydrofolate + 0.00309647 Cl- + 0.375389 L-Leucine + 0.0157001 dATP + 0.00309647 Putrescine + 0.0792636 L-Histidine + 0.184355 L-Proline + 0.200831 L-Asparagine + 0.00309647 Co2+ + 0.352233 L-Valine + 0.211073 L-Threonine + 0.00309647 Calomide + 0.00309647 10-Formyltetrahydrofolate + 0.00309647 K+ + 0.00309647 Riboflavin + 0.0163409 dGTP + 0.00309647 Mg + 0.00309647 Spermidine + 0.241799 L-Isoleucine + 0.00309647 5-Methyltetrahydrofolate + 0.0163409 dCTP + 0.0157001 TTP + 0.00309647 Siroheme + 0.0250106 Bactoprenyl diphosphate + 0.00309647 Fe2+ + 0.00309647 fe3 + 0.00309647 ACP + 0.00309647 2-Demethylmenaquinone 8 + 0.0250106 core oligosaccharide lipid A + 0.00309647 Menaquinone 8 + 0.010648 phosphatidylethanolamine dioctadecanoyl + 0.010648 Phosphatidylglycerol dioctadecanoyl + 0.00309647 Ubiquinone-8 + 0.0250106 Peptidoglycan polymer (n subunits) + 0.010648 Diisoheptadecanoylphosphatidylethanolamine + 0.010648 Dianteisoheptadecanoylphosphatidylethanolamine + 0.010648 Diisoheptadecanoylphosphatidylglycerol + 0.010648 Dianteisoheptadecanoylphosphatidylglycerol + 0.010648 Stearoylcardiolipin (B. subtilis) + 0.010648 Isoheptadecanoylcardiolipin (B. subtilis) + 0.010648 Anteisoheptadecanoylcardiolipin (B. subtilis) + Protein biosynthesis + DNA replication + RNA transcription => 40 ADP + 39.9969 Phosphate + 0.4846 PPi + 40 H+ + 0.00309647 Dimethylbenzimidazole + 0.00309647 Cobinamide + Biomass + 0.00309647 apo-ACP + 0.0250106 Peptidoglycan polymer (n-1 subunits)